Organism: Dictyostelium discoideum

Inferred computationally, by protein orthology, from the curated human pathway; names of forms and residue numbers follow that pathway's proteins.

Steps:

(1) queuosine 5'-phosphate + H2O => queuine + D-ribose 5-phosphate
Equation: queuosine 5'-phosphate + H2O -> base Q + R5P
Compartment: cytosol
Catalyst: QNG1 (DDB_G0288723), hydrolase activity (EC 3)
Where:
  base Q = queuine
  R5P = D-ribofuranose 5-phosphate(2-)
Evidence (PubMed): 25884661, 36610787

Genes (1): DDB_G0288723

Name of the pathway: tRNA modification in the nucleus and cytosol
Reactome R-DDI-6782315; GO: tRNA modification (GO:0006400)

Parent pathway: tRNA processing

Evidence (PubMed): 25692999, 24490730, 24898039, 24581449, 24315934, 25780173, 23139145, 25304425